Organism: Cardamine hirsuta
Source: MapMan bin assignment (PLAZA 5.0)

Genes assigned to this bin (1):
- CARHR165250

MapMan bin: Photosynthesis > photophosphorylation > photosystem I > assembly and maintenance > assembly factor (PSA3)
Identifier: 1.1.4.3.8
Parent bin: Photosynthesis > photophosphorylation > photosystem I > assembly and maintenance
